Steroid degradation - Bordetella parapertussis 12822
KEGG pathway bpa00984
Organism: Bordetella parapertussis 12822 (Prokaryotes > Bacteria > Betaproteobacteria > Bordetella)
Derived from the reference map by orthology, which does not show that the pathway is active here.
Class: Metabolism > Xenobiotics biodegradation and metabolism

[Reactions]
- Androstenedione => Androsta-1,4-diene-3,17-dione. Androstenedione + Acceptor <=> Androsta-1,4-diene-3,17-dione + Reduced acceptor (R09884, EC 1.3.99.4). Catalysed by 3-oxosteroid 1-dehydrogenase: BPP0873.
- (25R)-3-Oxocholest-4-en-26-oyl-CoA <=> (25S)-3-Oxocholest-4-en-26-oyl-CoA (R13462, EC 5.1.99.4). Catalysed by alpha-methylacyl-CoA racemase: BPP0587, BPP1059.
